One subsystem of EMBL GEMs Hydrogenoanaerobacterium saccharovorans CGMCC 1 5070, a genome-scale metabolic model of Hydrogenoanaerobacterium saccharovorans CGMCC 1 5070: 9 reactions and 9 genes.
The model file names no subsystems; reactions are grouped by the subsystem or pathway that their identifiers have in BiGG, VMH, KEGG or MetaCyc, so a group may be only a fragment of its pathway.

reaction | equation | compartment | EC | gene rule | PMID
2-dehydro-3-deoxy-phosphogluconate aldolase | 2-Dehydro-3-deoxy-D-gluconate 6-phosphate => Glyceraldehyde 3-phosphate + Pyruvate | cytosol | 4.1.2.55 | WP_092755955.1 | -
Transaldolase | Glyceraldehyde 3-phosphate + Sedoheptulose 7-phosphate <=> D-Erythrose 4-phosphate + D-Fructose 6-phosphate | cytosol | 2.2.1.2 | WP_092752477.1 | -
Sedoheptulose 1,7-bisphosphate D-glyceraldehyde-3-phosphate-lyase | Sedoheptulose 1,7-bisphosphate <=> Dihydroxyacetone phosphate + D-Erythrose 4-phosphate | cytosol | 4.1.2.13 | WP_092750879.1 | -
Transketolase | D-Erythrose 4-phosphate + D-Xylulose 5-phosphate <=> D-Fructose 6-phosphate + Glyceraldehyde 3-phosphate | cytosol | 2.2.1.1 | WP_092751702.1 and WP_092751704.1 | -
Transketolase | Alpha-D-Ribose 5-phosphate + D-Xylulose 5-phosphate <=> Glyceraldehyde 3-phosphate + Sedoheptulose 7-phosphate | cytosol | 2.2.1.1 | WP_092751702.1 and WP_092751704.1 | -
Phosphofructokinase (s7p) | ATP + Sedoheptulose 7-phosphate => ADP + H+ + Sedoheptulose 1,7-bisphosphate | cytosol | 2.7.1.11 | WP_092751197.1 | -
Glucose 6 phosphate isomerase | D-Glucose 6-phosphate <=> Beta D glucose 6 phosphate | cytosol | 5.3.1.9 | WP_092753843.1 | -
Ribose-5-phosphate isomerase | Alpha-D-Ribose 5-phosphate <=> D-Ribulose 5-phosphate | cytosol | 5.3.1.6 | WP_092752508.1 | -
Ribulose 5-phosphate 3-epimerase | D-Ribulose 5-phosphate <=> D-Xylulose 5-phosphate | cytosol | 5.1.3.1 | WP_092753653.1 | -

Subsystem: Pentose phosphate pathway